Organism: Conidiobolus coronatus NRRL 28638. Proteins placed by automatic annotation (unreviewed entries).

Member: tRNA carboxymethyluridine synthase (EC 2.3.1.311). Genes: CONCODRAFT_37004 (A0A137PBL0)
  uridine(34) in tRNA + acetyl-CoA + S-adenosyl-L-methionine + H2O = 5-(carboxymethyl)uridine(34) in tRNA + 5'-deoxyadenosine + L-methionine + CoA + 2 H(+) [RHEA:61020]
Other members. Genes: CONCODRAFT_80665 (A0A137NT22), CONCODRAFT_168452 (A0A137NUG4), UBA4 (CONCODRAFT_42148, A0A137NZM2), URM1 (CONCODRAFT_78749, A0A137P6N7), CONCODRAFT_78673 (A0A137P734), CONCODRAFT_78039 (A0A137PAQ9), NCS6 (CONCODRAFT_36489, A0A137PCY9), CONCODRAFT_114710 (A0A137PEF8)

Pathway: 5-methoxycarbonylmethyl-2-thiouridine-tRNA biosynthesis (trna modification) in Conidiobolus coronatus NRRL 28638.
